Path2Models BMID000000141357: Chloroalkane and chloroalkene degradation
Organism: Methylovorus sp. (strain MP688)
5 reactions and 3 genes.
The model assigns no subsystems; reactions are grouped by the KEGG pathway of their KEGG reaction, so a group may be only a fragment of its pathway. Arrows are two-way because the pipeline did not curate directions.

1. R05237, EC 1.2.1.3
   H2O + trans-3-Chloroallyl aldehyde <-> 2 H(+) + 3-chloroacrylate  (intracellular)
   Genes: MPQ_1244
   KEGG R05237

2. R05238, EC 1.2.1.3
   H2O + cis-3-Chloroallyl aldehyde <-> 2 H(+) + cis-3-Chloroacrylic acid  (intracellular)
   Genes: MPQ_1244
   KEGG R05238

3. Chloroacetaldehyde:NAD+ oxidoreductase, EC 1.2.1.-, 1.2.1.3
   2 H(+) + NADH(2-) + chloroacetate <-> chloroacetaldehyde + H2O + NAD(+)  (intracellular)
   Genes: MPQ_1244
   KEGG R05286

4. 2-chloroethanol:cytochrome c oxidoreductase, EC 1.1.2.7
   2 H(+) + 2 a reduced cytochrome cL + chloroacetaldehyde <-> 2-chloroethanol + 2 Cytochrome cL  (intracellular)
   Genes: MPQ_0771 or MPQ_0774
   KEGG R09128

5. 2-chloroethanol:cytochrome c oxidoreductase, EC 1.1.2.8
   2 H(+) + chloroacetaldehyde + 2 ferrocytochrome c <-> 2 ferricytochrome c + 2-chloroethanol  (intracellular)
   Genes: MPQ_0771 or MPQ_0774
   KEGG R05285

Genes: MPQ_1244, MPQ_0771, MPQ_0774